# Protein modification > phosphorylation > protein aspartate phosphatase superfamily > phosphatase (EYA)

Organism: Brassica rapa
Source: MapMan bin assignment (PLAZA 5.0)

Genes assigned to this bin (1):
- BraA03t11205Z

Identifier: 18.4.26.2
Parent bin: Protein modification > phosphorylation > protein aspartate phosphatase superfamily
